Type X secretion system in Gynuella sunshinyii YC6258

Genome GCF_000940805.1 (Gammaproteobacteria); 1 of 6 orthologous groups present.

- ZliS, Type X secretion system component, combines lysozyme-like N-acetylmuramidase GH108 and peptidoglycan hydrolase domains (COG3926): YC6258_RS16790 (WP_044617978.1, 173 aa)
Not found in this genome: ChiW (COG6077), ChiX (COG6078), ChiY (COG6079), ChiZ (COG6080), LydA (COG6081)
